Pathway: Naphthalene degradation - Halothece sp. PCC 7418
KEGG pathway hao00626
Organism: Halothece sp. PCC 7418 (Prokaryotes > Bacteria > Cyanobacteriota > Halothece)
The steps and any description are KEGG's general ones. This genome's genes are matched to them by orthology.
Class: Metabolism > Xenobiotics biodegradation and metabolism

Reactions
  1-Hydroxymethylnaphthalene => 1-Naphthaldehyde. 1-Hydroxymethylnaphthalene + NAD+ <=> 1-Naphthaldehyde + NADH + H+ (R06917, EC 1.1.1.1). Catalysed by S-(hydroxymethyl)glutathione dehydrogenase / alcohol dehydrogenase: PCC7418_3313; acetaldehyde dehydrogenase / alcohol dehydrogenase: PCC7418_0532; alcohol dehydrogenase, propanol-preferring: PCC7418_2959.
  (2-Naphthyl)methanol => 2-Naphthaldehyde. (2-Naphthyl)methanol + NAD+ <=> 2-Naphthaldehyde + NADH + H+ (R06927, EC 1.1.1.1). Catalysed by S-(hydroxymethyl)glutathione dehydrogenase / alcohol dehydrogenase: PCC7418_3313; acetaldehyde dehydrogenase / alcohol dehydrogenase: PCC7418_0532; alcohol dehydrogenase, propanol-preferring: PCC7418_2959.
